# stress > biotic;major CHO metabolism

Organism: Chlamydomonas reinhardtii
Source: MapMan bin assignment (MapMan 3, JGI v5.5)

stress > biotic;major CHO metabolism > synthesis (7):
CHLRE_01g019000v5, CHLRE_01g061807v5, CHLRE_07g317250v5, CHLRE_13g570700v5, CHLRE_12g513400v5, CHLRE_17g745747v5, CHLRE_02g108400v5

Parent bin: stress
Child terms with annotated genes: stress > biotic;major CHO metabolism > synthesis (7)
